One carbon pool by folate - Methanosphaera stadtmanae
KEGG pathway mst00670
Organism: Methanosphaera stadtmanae (Prokaryotes > Archaea > Methanobacteriota > Methanosphaera)
Projected from a reference pathway through KEGG orthologs, so not all of it need apply to this organism.
Class: Metabolism > Metabolism of cofactors and vitamins

Reactions:
Tetrahydrofolate <=> 5,10-Methylenetetrahydrofolate. 5,10-Methylenetetrahydrofolate + Glycine + H2O <=> Tetrahydrofolate + L-Serine (R00945, EC 2.1.2.1). Catalysed by glycine hydroxymethyltransferase: glyA (Msp_1475).
5,10-Methylenetetrahydrofolate <=> Dihydrofolate. dUMP + 5,10-Methylenetetrahydrofolate <=> Dihydrofolate + dTMP (R02101, EC 2.1.1.45). Catalysed by thymidylate synthase: thyA (Msp_1237).

Compounds on the reference map, across all species:
Tetrahydrofolate; 5,10-Methylenetetrahydrofolate; 10-Formyltetrahydrofolate; Dihydrofolate; 5-Methyltetrahydrofolate; 5,10-Methenyltetrahydrofolate; Folate; 5-Formiminotetrahydrofolate; Folinic acid

Related pathways:
Folate biosynthesis
